Dioxin degradation - Pelagibacterium halotolerans
KEGG pathway phl00621
Organism: Pelagibacterium halotolerans (Prokaryotes > Bacteria > Alphaproteobacteria > Pelagibacterium)
The steps and any description are KEGG's general ones. This genome's genes are matched to them by orthology.
Class: Metabolism > Xenobiotics biodegradation and metabolism

Reactions
* 2-Hydroxy-2,4-pentadienoate => 4-Hydroxy-2-oxopentanoate. 2-Hydroxy-2,4-pentadienoate + H2O <=> 4-Hydroxy-2-oxopentanoate (R02601, EC 4.2.1.80). Catalysed by 2-keto-4-pentenoate hydratase: KKY_3857.
